# Valine, leucine and isoleucine biosynthesis - Sediminispirochaeta smaragdinae
KEGG pathway ssm00290
Organism: Sediminispirochaeta smaragdinae (Prokaryotes > Bacteria > Spirochaetota > Sediminispirochaeta)
Projected from a reference pathway through KEGG orthologs, so not all of it need apply to this organism.
Class: Metabolism > Amino acid metabolism

Valine/isoleucine biosynthesis, pyruvate => valine / 2-oxobutanoate => isoleucine (module M00019, complete in this genome):
Step 1: Pyruvate => (S)-2-Acetolactate. (S)-2-Acetolactate + CO2 <=> 2 Pyruvate (R00226, EC 2.2.1.6). Catalysed by acetolactate synthase I/II/III large subunit: Spirs_1604, Spirs_2753; acetolactate synthase I/III small subunit: Spirs_1605, Spirs_2752.
Step 2: (S)-2-Acetolactate <=> 3-Hydroxy-3-methyl-2-oxobutanoic acid (R05071, EC 1.1.1.86). Catalysed by ketol-acid reductoisomerase: Spirs_0830, Spirs_1606.
Step 3: 3-Hydroxy-3-methyl-2-oxobutanoic acid <=> (R)-2,3-Dihydroxy-3-methylbutanoate. (R)-2,3-Dihydroxy-3-methylbutanoate + NADP+ <=> 3-Hydroxy-3-methyl-2-oxobutanoic acid + NADPH + H+ (R04440, EC 1.1.1.86). Catalysed by ketol-acid reductoisomerase: Spirs_0830, Spirs_1606.
Alternative to steps 2-3: (S)-2-Acetolactate => (R)-2,3-Dihydroxy-3-methylbutanoate. (R)-2,3-Dihydroxy-3-methylbutanoate + NADP+ <=> (S)-2-Acetolactate + NADPH + H+ (R04439, EC 1.1.1.86). Catalysed by ketol-acid reductoisomerase: Spirs_0830, Spirs_1606.
Step 4: (R)-2,3-Dihydroxy-3-methylbutanoate => 3-Methyl-2-oxobutanoic acid. (R)-2,3-Dihydroxy-3-methylbutanoate <=> 3-Methyl-2-oxobutanoic acid + H2O (R04441, EC 4.2.1.9). Catalysed by dihydroxy-acid dehydratase: Spirs_1607.
Step 5: 3-Methyl-2-oxobutanoic acid => L-Valine. L-Valine + 2-Oxoglutarate <=> 3-Methyl-2-oxobutanoic acid + L-Glutamate (R01214, EC 2.6.1.42). Catalysed by branched-chain amino acid aminotransferase: Spirs_3734.
Step 6: New starting compound: 2-Oxobutanoate => (S)-2-Aceto-2-hydroxybutanoate. Pyruvate + 2-Oxobutanoate <=> (S)-2-Aceto-2-hydroxybutanoate + CO2 (R08648, EC 2.2.1.6). Catalysed by acetolactate synthase I/II/III large subunit: Spirs_1604, Spirs_2753; acetolactate synthase I/III small subunit: Spirs_1605, Spirs_2752.
Step 7: (S)-2-Aceto-2-hydroxybutanoate <=> (R)-3-Hydroxy-3-methyl-2-oxopentanoate (R05069, EC 1.1.1.86). Catalysed by ketol-acid reductoisomerase: Spirs_0830, Spirs_1606.
Step 8: (R)-3-Hydroxy-3-methyl-2-oxopentanoate <=> (R)-2,3-Dihydroxy-3-methylpentanoate. (R)-2,3-Dihydroxy-3-methylpentanoate + NADP+ <=> (R)-3-Hydroxy-3-methyl-2-oxopentanoate + NADPH + H+ (R05068, EC 1.1.1.86). Catalysed by ketol-acid reductoisomerase: Spirs_0830, Spirs_1606.
Step 9: (R)-2,3-Dihydroxy-3-methylpentanoate => (S)-3-Methyl-2-oxopentanoic acid. (R)-2,3-Dihydroxy-3-methylpentanoate <=> (S)-3-Methyl-2-oxopentanoic acid + H2O (R05070, EC 4.2.1.9). Catalysed by dihydroxy-acid dehydratase: Spirs_1607.
Step 10: (S)-3-Methyl-2-oxopentanoic acid => L-Isoleucine. L-Isoleucine + 2-Oxoglutarate <=> (S)-3-Methyl-2-oxopentanoic acid + L-Glutamate (R02199, EC 2.6.1.42). Catalysed by branched-chain amino acid aminotransferase: Spirs_3734.

Leucine biosynthesis, 2-oxoisovalerate => 2-oxoisocaproate (module M00432, complete in this genome):
Step 1: 3-Methyl-2-oxobutanoic acid + Acetyl-CoA => alpha-Isopropylmalate. alpha-Isopropylmalate + CoA <=> Acetyl-CoA + 3-Methyl-2-oxobutanoic acid + H2O (R01213, EC 2.3.3.13). Catalysed by 2-isopropylmalate synthase: Spirs_1608, Spirs_1609.
Step 2: alpha-Isopropylmalate <=> (2R,3S)-3-Isopropylmalate. alpha-Isopropylmalate <=> 2-Isopropylmaleate + H2O (R03968, EC 4.2.1.33). Catalysed by 3-isopropylmalate/(R)-2-methylmalate dehydratase large subunit: Spirs_1610; 3-isopropylmalate/(R)-2-methylmalate dehydratase small subunit: Spirs_1611. Then: (2R,3S)-3-Isopropylmalate <=> 2-Isopropylmaleate + H2O (R04001, EC 4.2.1.33). Catalysed by 3-isopropylmalate/(R)-2-methylmalate dehydratase large subunit: Spirs_1610; 3-isopropylmalate/(R)-2-methylmalate dehydratase small subunit: Spirs_1611.
Step 3: (2R,3S)-3-Isopropylmalate => 4-Methyl-2-oxopentanoate. (2R,3S)-3-Isopropylmalate + NAD+ <=> (2S)-2-Isopropyl-3-oxosuccinate + NADH + H+ (R04426, EC 1.1.1.85). Catalysed by 3-isopropylmalate dehydrogenase: Spirs_1612, Spirs_3280. Then: 4-Methyl-2-oxopentanoate + CO2 <=> (2S)-2-Isopropyl-3-oxosuccinate (R01652). Non-enzymatic.

Isoleucine biosynthesis, pyruvate => 2-oxobutanoate (module M00535, partly present):
Step 1: Pyruvate => (R)-2-Methylmalate. Reaction R07399. No gene is listed for this step.
Step 2: (R)-2-Methylmalate => 2-Methylmaleate. (R)-2-Methylmalate <=> 2-Methylmaleate + H2O (R03896, EC 4.2.1.35). Catalysed by 3-isopropylmalate/(R)-2-methylmalate dehydratase large subunit: Spirs_1610; 3-isopropylmalate/(R)-2-methylmalate dehydratase small subunit: Spirs_1611.
Step 3: 2-Methylmaleate => D-erythro-3-Methylmalate. 2-Methylmaleate + H2O <=> D-erythro-3-Methylmalate (R03898, EC 4.2.1.35). Catalysed by 3-isopropylmalate/(R)-2-methylmalate dehydratase large subunit: Spirs_1610; 3-isopropylmalate/(R)-2-methylmalate dehydratase small subunit: Spirs_1611.
Step 4: D-erythro-3-Methylmalate => 2-Oxobutanoate. 2-Oxobutanoate + CO2 + NADH + H+ <=> D-erythro-3-Methylmalate + NAD+ (R00994, EC 1.1.1.85). Catalysed by 3-isopropylmalate dehydrogenase: Spirs_1612, Spirs_3280.

Further reactions:
L-Threonine => 2-Oxobutanoate. L-Threonine <=> 2-Oxobutanoate + Ammonia (R00996, EC 4.3.1.19). Catalysed by threonine dehydratase: Spirs_0571.
L-Leucine <=> 4-Methyl-2-oxopentanoate. L-Leucine + 2-Oxoglutarate <=> 4-Methyl-2-oxopentanoate + L-Glutamate (R01090, EC 2.6.1.42). Catalysed by branched-chain amino acid aminotransferase: Spirs_3734.

Modules complete in this genome:
Valine/isoleucine biosynthesis, pyruvate => valine / 2-oxobutanoate => isoleucine (M00019)
Isoleucine biosynthesis, threonine => 2-oxobutanoate => isoleucine (M00570)
Leucine biosynthesis, 2-oxoisovalerate => 2-oxoisocaproate (M00432)
